Pathway: Secondary bile acid biosynthesis - Aliarcobacter trophiarum
KEGG pathway atp00121
Organism: Aliarcobacter trophiarum (Prokaryotes > Bacteria > Campylobacterota > Aliarcobacter)
Genes are placed on KEGG's reference pathway by orthology. The organism may not use every step.
Class: Metabolism > Lipid metabolism

[Genes]
ATR_1094: short-chain dehydrogenase/reductase [K00076; EC 1.1.1.159]
